Glycolysis / Gluconeogenesis - Candidatus Blochmanniella vafra
KEGG pathway bva00010
Organism: Candidatus Blochmanniella vafra (Prokaryotes > Bacteria > Enterobacteria > Blochmanniella)
The steps and any description are KEGG's general ones. This genome's genes are matched to them by orthology.
Class: Metabolism > Carbohydrate metabolism

[Glycolysis, core module involving three-carbon compounds (module M00002, complete in this genome)]
1. Glycerone phosphate <=> D-Glyceraldehyde 3-phosphate. D-Glyceraldehyde 3-phosphate <=> Glycerone phosphate (R01015, EC 5.3.1.1). Catalysed by triosephosphate isomerase (TIM): tpiA (BVAF_604).
2. D-Glyceraldehyde 3-phosphate <=> 3-Phospho-D-glyceroyl phosphate. D-Glyceraldehyde 3-phosphate + Orthophosphate + NAD+ <=> 3-Phospho-D-glyceroyl phosphate + NADH + H+ (R01061, EC 1.2.1.12). Catalysed by glyceraldehyde 3-phosphate dehydrogenase (phosphorylating): gap (BVAF_438).
3. 3-Phospho-D-glyceroyl phosphate <=> 3-Phospho-D-glycerate. ATP + 3-Phospho-D-glycerate <=> ADP + 3-Phospho-D-glyceroyl phosphate (R01512, EC 2.7.2.3). Catalysed by phosphoglycerate kinase: pgk (BVAF_256).
4. 3-Phospho-D-glycerate <=> 2-Phospho-D-glycerate. 2-Phospho-D-glycerate <=> 3-Phospho-D-glycerate (R01518, EC 5.4.2.11). Catalysed by 2,3-bisphosphoglycerate-dependent phosphoglycerate mutase: gpmA (BVAF_344).
5. 2-Phospho-D-glycerate <=> Phosphoenolpyruvate. 2-Phospho-D-glycerate <=> Phosphoenolpyruvate + H2O (R00658, EC 4.2.1.11). Catalysed by enolase 1/2/3: eno (BVAF_158).
6. Phosphoenolpyruvate => Pyruvate. ATP + Pyruvate <=> ADP + Phosphoenolpyruvate (R00200, EC 2.7.1.40). Catalysed by pyruvate kinase: pykA (BVAF_451).

[Pyruvate oxidation, pyruvate => acetyl-CoA (module M00307, complete in this genome)]
1. Pyruvate + Thiamin diphosphate => 2-(alpha-Hydroxyethyl)thiamine diphosphate. Pyruvate + Thiamin diphosphate <=> 2-(alpha-Hydroxyethyl)thiamine diphosphate + CO2 (R00014, EC 1.2.4.1). Catalysed by pyruvate dehydrogenase E1 component: aceE (BVAF_154).
2. 2-(alpha-Hydroxyethyl)thiamine diphosphate + Enzyme N6-(lipoyl)lysine <=> [Dihydrolipoyllysine-residue acetyltransferase] S-acetyldihydrolipoyllysine + Thiamin diphosphate (R03270, EC 1.2.4.1). Catalysed by pyruvate dehydrogenase E1 component: aceE.
3. [Dihydrolipoyllysine-residue acetyltransferase] S-acetyldihydrolipoyllysine <=> Acetyl-CoA + Enzyme N6-(dihydrolipoyl)lysine. Acetyl-CoA + Enzyme N6-(dihydrolipoyl)lysine <=> CoA + [Dihydrolipoyllysine-residue acetyltransferase] S-acetyldihydrolipoyllysine (R02569, EC 2.3.1.12). Catalysed by pyruvate dehydrogenase E2 component (dihydrolipoyllysine-residue acetyltransferase): aceF (BVAF_153).
Alternative to steps 1-3: Pyruvate => Acetyl-CoA. Pyruvate + CoA + NAD+ <=> Acetyl-CoA + CO2 + NADH + H+ (R00209, EC 1.2.1.104). Catalysed by pyruvate dehydrogenase E1 component: aceE; dihydrolipoyl dehydrogenase: lpdA (BVAF_152); pyruvate dehydrogenase E2 component (dihydrolipoyllysine-residue acetyltransferase): aceF.
4. Enzyme N6-(dihydrolipoyl)lysine <=> Enzyme N6-(lipoyl)lysine. Enzyme N6-(dihydrolipoyl)lysine + NAD+ <=> Enzyme N6-(lipoyl)lysine + NADH + H+ (R07618, EC 1.8.1.4). Catalysed by dihydrolipoyl dehydrogenase: lpdA.

[Glycolysis (Embden-Meyerhof pathway), glucose => pyruvate (module M00001, partly present)]
1. alpha-D-Glucose => alpha-D-Glucose 6-phosphate. Reaction R01786 or R02189 or R09085. No gene is listed for this step.
2. alpha-D-Glucose 6-phosphate <=> D-Fructose 6-phosphate (R13199, EC 5.3.1.9). Catalysed by glucose-6-phosphate isomerase: pgi (BVAF_629).
3. D-Fructose 6-phosphate => D-Fructose 1,6-bisphosphate. ATP + D-Fructose 6-phosphate <=> ADP + D-Fructose 1,6-bisphosphate (R00756, EC 2.7.1.11). Catalysed by 6-phosphofructokinase 1: pfkA (BVAF_605).
4. D-Fructose 1,6-bisphosphate <=> Glycerone phosphate + D-Glyceraldehyde 3-phosphate (R01068, EC 4.1.2.13). Catalysed by fructose-bisphosphate aldolase, class II: fbaA (BVAF_257).
5. Glycerone phosphate <=> D-Glyceraldehyde 3-phosphate. Reaction R01015 (tpiA), as in step 1 of module M00002.
6. D-Glyceraldehyde 3-phosphate <=> 3-Phospho-D-glyceroyl phosphate. Reaction R01061 (gap), as in step 2 of module M00002.
7. 3-Phospho-D-glyceroyl phosphate <=> 3-Phospho-D-glycerate. Reaction R01512 (pgk), as in step 3 of module M00002.
8. 3-Phospho-D-glycerate <=> 2-Phospho-D-glycerate. Reaction R01518 (gpmA), as in step 4 of module M00002.
9. 2-Phospho-D-glycerate <=> Phosphoenolpyruvate. Reaction R00658 (eno), as in step 5 of module M00002.
10. Phosphoenolpyruvate => Pyruvate. Reaction R00200 (pykA), as in step 6 of module M00002.

[Further reactions]
alpha-D-Glucose 6-phosphate <=> beta-D-Glucose 6-phosphate (R02739, EC 5.3.1.9). Catalysed by glucose-6-phosphate isomerase: pgi.
alpha-D-Glucose 6-phosphate <=> beta-D-Fructose 6-phosphate (R02740, EC 5.3.1.9). Catalysed by glucose-6-phosphate isomerase: pgi.

[Modules complete in this genome]
Glycolysis, core module involving three-carbon compounds (M00002)
Pyruvate oxidation, pyruvate => acetyl-CoA (M00307)
